Organism: Amborella trichopoda
Source: MapMan bin assignment (PLAZA 5.0)

Subunit alpha (2):
ATR0665G243, ATR0665G493

Subunit beta (1):
ATR0752G016

MapMan bin: Amino acid metabolism > biosynthesis > shikimate family > tryptophan > tryptophan synthase heterodimer
Identifier: 4.1.5.3.5
Parent bin: Amino acid metabolism > biosynthesis > shikimate family > tryptophan
Child terms with annotated genes: Amino acid metabolism > biosynthesis > shikimate family > tryptophan > tryptophan synthase heterodimer > subunit alpha (2); Amino acid metabolism > biosynthesis > shikimate family > tryptophan > tryptophan synthase heterodimer > subunit beta (1)
